A KEGG organism pathway
Organism: Thiothrix unzii (Prokaryotes > Bacteria > other Gammaproteobacteria > Thiothrix)
Projected from a reference pathway through KEGG orthologs, so not all of it need apply to this organism.
Only part of this genome's gene assignments is listed here.

Genes
J9260_02450: phospho-N-acetylmuramoyl-pentapeptide-transferase [K01000; EC 2.7.8.13]
alr (J9260_02340): alanine racemase [K01775; EC 5.1.1.1]
J9260_02475: D-alanine--D-alanine ligase [K01921; EC 6.3.2.4]
J9260_02445: UDP-N-acetylmuramoyl-tripeptide--D-alanyl-D-alanine ligase [K01929; EC 6.3.2.10]
murG (J9260_02465): undecaprenyldiphospho-muramoylpentapeptide beta-N-acetylglucosaminyltransferase [K02563; EC 2.4.1.227]
J9260_03495: hypothetical protein [K08641; EC 3.4.13.22]

The pathway described above: Vancomycin resistance - Thiothrix unzii
KEGG pathway tun01502
Class: Human Diseases > Drug resistance: antimicrobial

Vancomycin (VCM) is a glycopeptide antibiotic agent that inhibits the synthesis of peptidolgycan in the production of bacterial cell walls. It is active in most Gram-positive bacteria and acts by binding to the D-Ala-D-Ala C-terminus of pentapeptide, thus blocking the addition of subunits to the peptidoglycan backbone. The resistance to VCM was first described among enterococci in the late 1980s in Europe. Subsequently, vancomycin-resistant enteococci (VRE) have been observed in many countries. The genes encoding resistance are carried on plasmids that can tranfer themselves from cell to cell and on tranponsons that can jump from plamids to the chromosome. Up to now, at least six resistance operon types are characterized, namely VanA, VanB, VanC, VanD, VanE and VanG. The VanA and VanB operons are detected on plasmids or in the chromosome, whereas the rest are found in the chromosome. In addition, Streptomyces, which is non-pathogenic, non-glycopeptide-producing actinomycete, also shows high-level resistance to VCM. In Streptomyces, novel genes (vanK and vanJ) are characterized with no counterparts found in the resistance clusters of pathogenic bacteria. The expression of vancomycin resistance pathway is induced by the VanS-VanR two component system, and D-Ala-D-Lac or D-Ala-D-Ser dipsipeptides are formed in place of D-Ala-D-Ala dipeptide. Thus, VCM cannot bind to pentadepsipeptide[D-Lac] or pentadepsipeptide[D-Ser]. The D-Ala-D-Lac variation shows high levels of resistance to VCM, especially in VanA type, wheras the D-Ala-D-Ser variation shows low levels of resistance. The modified pepidoglycan can interact with cross-linking enzymes (PBPs), thus cell wall is successfully formed.
